Pathway: Glycolysis / Gluconeogenesis - Stylophora pistillata (Smooth Cauliflower Coral)
KEGG pathway spis00010
Organism: Stylophora pistillata (Smooth Cauliflower Coral) (Eukaryotes > Animals > other Eumetazoa > Cnidarians)
Derived from the reference map by orthology, which does not show that the pathway is active here.
Class: Metabolism > Carbohydrate metabolism

[Gluconeogenesis, oxaloacetate => fructose-6P (module M00003, complete in this genome)]
(1) Oxaloacetate => Phosphoenolpyruvate. GTP + Oxaloacetate <=> GDP + Phosphoenolpyruvate + CO2 (R00431, EC 4.1.1.32). Catalysed by phosphoenolpyruvate carboxykinase (GTP): 111337936, 111337945. Alternatively: ITP + Oxaloacetate <=> IDP + Phosphoenolpyruvate + CO2 (R00726, EC 4.1.1.32). Catalysed by phosphoenolpyruvate carboxykinase (GTP): 111337936, 111337945.
(2) Phosphoenolpyruvate <=> 2-Phospho-D-glycerate. 2-Phospho-D-glycerate <=> Phosphoenolpyruvate + H2O (R00658, EC 4.2.1.11). Catalysed by enolase 1/2/3: 111332435; enolase 4: 111331777.
(3) 2-Phospho-D-glycerate <=> 3-Phospho-D-glycerate (R01518, EC 5.4.2.12). Catalysed by 2,3-bisphosphoglycerate-independent phosphoglycerate mutase: 111340131.
(4) 3-Phospho-D-glycerate <=> 3-Phospho-D-glyceroyl phosphate. ATP + 3-Phospho-D-glycerate <=> ADP + 3-Phospho-D-glyceroyl phosphate (R01512, EC 2.7.2.3). Catalysed by phosphoglycerate kinase: 111326065.
(5) 3-Phospho-D-glyceroyl phosphate <=> D-Glyceraldehyde 3-phosphate. D-Glyceraldehyde 3-phosphate + Orthophosphate + NAD+ <=> 3-Phospho-D-glyceroyl phosphate + NADH + H+ (R01061, EC 1.2.1.12). Catalysed by glyceraldehyde 3-phosphate dehydrogenase (phosphorylating): 111336873.
(6) D-Glyceraldehyde 3-phosphate <=> Glycerone phosphate (R01015, EC 5.3.1.1). Catalysed by triosephosphate isomerase (TIM): 111346301, 111320308.
(7) Glycerone phosphate + D-Glyceraldehyde 3-phosphate <=> D-Fructose 1,6-bisphosphate. D-Fructose 1,6-bisphosphate <=> Glycerone phosphate + D-Glyceraldehyde 3-phosphate (R01068, EC 4.1.2.13). Catalysed by fructose-bisphosphate aldolase, class I: 111339936.
(8) D-Fructose 1,6-bisphosphate => D-Fructose 6-phosphate. D-Fructose 1,6-bisphosphate + H2O <=> D-Fructose 6-phosphate + Orthophosphate (R00762, EC 3.1.3.11). Catalysed by fructose-1,6-bisphosphatase I: 111337301.

[Pyruvate oxidation, pyruvate => acetyl-CoA (module M00307, complete in this genome)]
(1) Pyruvate + Thiamin diphosphate => 2-(alpha-Hydroxyethyl)thiamine diphosphate. Pyruvate + Thiamin diphosphate <=> 2-(alpha-Hydroxyethyl)thiamine diphosphate + CO2 (R00014, EC 1.2.4.1). Catalysed by pyruvate dehydrogenase E1 component subunit alpha: 111337595; pyruvate dehydrogenase E1 component subunit beta: 111344753.
(2) 2-(alpha-Hydroxyethyl)thiamine diphosphate + Enzyme N6-(lipoyl)lysine <=> [Dihydrolipoyllysine-residue acetyltransferase] S-acetyldihydrolipoyllysine + Thiamin diphosphate (R03270, EC 1.2.4.1). Catalysed by pyruvate dehydrogenase E1 component subunit alpha: 111337595; pyruvate dehydrogenase E1 component subunit beta: 111344753.
(3) [Dihydrolipoyllysine-residue acetyltransferase] S-acetyldihydrolipoyllysine <=> Acetyl-CoA + Enzyme N6-(dihydrolipoyl)lysine. Acetyl-CoA + Enzyme N6-(dihydrolipoyl)lysine <=> CoA + [Dihydrolipoyllysine-residue acetyltransferase] S-acetyldihydrolipoyllysine (R02569, EC 2.3.1.12). Catalysed by pyruvate dehydrogenase E2 component (dihydrolipoyllysine-residue acetyltransferase): 111343902.
Alternative to steps 1-3: Pyruvate => Acetyl-CoA. Pyruvate + CoA + NAD+ <=> Acetyl-CoA + CO2 + NADH + H+ (R00209, EC 1.2.1.104). Catalysed by pyruvate dehydrogenase E1 component subunit alpha: 111337595; pyruvate dehydrogenase E1 component subunit beta: 111344753; dihydrolipoyl dehydrogenase: 111338310; pyruvate dehydrogenase E2 component (dihydrolipoyllysine-residue acetyltransferase): 111343902.
(4) Enzyme N6-(dihydrolipoyl)lysine <=> Enzyme N6-(lipoyl)lysine. Enzyme N6-(dihydrolipoyl)lysine + NAD+ <=> Enzyme N6-(lipoyl)lysine + NADH + H+ (R07618, EC 1.8.1.4). Catalysed by dihydrolipoyl dehydrogenase: 111338310.

[Glycolysis (Embden-Meyerhof pathway), glucose => pyruvate (module M00001, partly present)]
(1) alpha-D-Glucose => alpha-D-Glucose 6-phosphate. ATP + alpha-D-Glucose <=> ADP + alpha-D-Glucose 6-phosphate (R01786, EC 2.7.1.1). Catalysed by hexokinase: 111320912, 111323126. Alternatively: alpha-D-Glucose + ADP <=> alpha-D-Glucose 6-phosphate + AMP (R09085, EC 2.7.1.147). Catalysed by ADP-dependent glucokinase: 111320563.
(2) alpha-D-Glucose 6-phosphate <=> D-Fructose 6-phosphate (R13199, EC 5.3.1.9). Catalysed by glucose-6-phosphate isomerase: 111334788.
(3) D-Fructose 6-phosphate => D-Fructose 1,6-bisphosphate. Reaction R00756 or R05805. No gene is listed for this step.
(4) D-Fructose 1,6-bisphosphate <=> Glycerone phosphate + D-Glyceraldehyde 3-phosphate. Reaction R01068 (111339936), as in step 7 of module M00003.
(5) Glycerone phosphate <=> D-Glyceraldehyde 3-phosphate. Reaction R01015 (111346301, 111320308), as in step 6 of module M00003.
(6) D-Glyceraldehyde 3-phosphate <=> 3-Phospho-D-glyceroyl phosphate. Reaction R01061 (111336873), as in step 5 of module M00003.
(7) 3-Phospho-D-glyceroyl phosphate <=> 3-Phospho-D-glycerate. Reaction R01512 (111326065), as in step 4 of module M00003.
(8) 3-Phospho-D-glycerate <=> 2-Phospho-D-glycerate. Reaction R01518 (111340131), as in step 3 of module M00003.
(9) 2-Phospho-D-glycerate <=> Phosphoenolpyruvate. Reaction R00658 (111332435, 111331777), as in step 2 of module M00003.
(10) Phosphoenolpyruvate => Pyruvate. ATP + Pyruvate <=> ADP + Phosphoenolpyruvate (R00200, EC 2.7.1.40). Catalysed by pyruvate kinase: 111335270.

[Further reactions]
alpha-D-Glucose <=> beta-D-Glucose (R01602, EC 5.1.3.3). Catalysed by aldose 1-epimerase: 111323202.
beta-D-Glucose => beta-D-Glucose 6-phosphate. ATP + beta-D-Glucose <=> ADP + beta-D-Glucose 6-phosphate (R01600, EC 2.7.1.1). Catalysed by hexokinase: 111320912, 111323126.
beta-D-Glucose <=> beta-D-Glucose 6-phosphate. beta-D-Glucose + ADP <=> beta-D-Glucose 6-phosphate + AMP (R09086, EC 2.7.1.147). Catalysed by ADP-dependent glucokinase: 111320563.
alpha-D-Glucose 6-phosphate => alpha-D-Glucose. alpha-D-Glucose 6-phosphate + H2O <=> alpha-D-Glucose + Orthophosphate (R01788, EC 3.1.3.9). Catalysed by glucose-6-phosphatase: 111327309.
alpha-D-Glucose 6-phosphate <=> beta-D-Glucose 6-phosphate (R02739, EC 5.1.3.15, 5.3.1.9). Catalysed by glucose-6-phosphate 1-epimerase: 111320983; glucose-6-phosphate isomerase: 111334788.
alpha-D-Glucose 6-phosphate <=> beta-D-Fructose 6-phosphate (R02740, EC 5.3.1.9). Catalysed by glucose-6-phosphate isomerase: 111334788.
2,3-Bisphospho-D-glycerate => 2-Phospho-D-glycerate. 2,3-Bisphospho-D-glycerate + H2O <=> 2-Phospho-D-glycerate + Orthophosphate (R09532, EC 3.1.3.80). Catalysed by multiple inositol-polyphosphate phosphatase / 2,3-bisphosphoglycerate 3-phosphatase: 111330545, 111323000, 111346582.
Acetate => Acetyl-CoA. ATP + Acetate + CoA <=> AMP + Diphosphate + Acetyl-CoA (R00235, EC 6.2.1.1). Catalysed by acetyl-CoA synthetase: 111334684, 111323197.
Acetaldehyde <=> Acetate. Acetaldehyde + NAD+ + H2O <=> Acetate + NADH + H+ (R00710, EC 1.2.1.3). Catalysed by aldehyde dehydrogenase (NAD+): 111323739, 111341368, 111334098, 111345420; aldehyde dehydrogenase family 9 member A1: 111332314; aldehyde dehydrogenase family 7 member A1: 111337300.
(S)-Lactate <=> Pyruvate. (S)-Lactate + NAD+ <=> Pyruvate + NADH + H+ (R00703, EC 1.1.1.27). Catalysed by L-lactate dehydrogenase: 111336407.
Ethanol <=> Acetaldehyde. Ethanol + NADP+ <=> Acetaldehyde + NADPH + H+ (R00746, EC 1.1.1.2). Catalysed by alcohol dehydrogenase (NADP+): 111321173, 111333584.
Ethanol <=> Acetaldehyde. Ethanol + NAD+ <=> Acetaldehyde + NADH + H+ (R00754, EC 1.1.1.1). Catalysed by S-(hydroxymethyl)glutathione dehydrogenase / alcohol dehydrogenase: 111328033.
D-Glucose 1-phosphate <=> alpha-D-Glucose 6-phosphate (R00959, EC 5.4.2.2). Catalysed by phosphoglucomutase: 111334146; phosphoglucomutase / phosphopentomutase: 111326077.

[Other genes on the map]
111321777: pyruvate dehydrogenase protein X component-like isoform X1 [K13997]

[Modules complete in this genome]
Glycolysis, core module involving three-carbon compounds (M00002)
Gluconeogenesis, oxaloacetate => fructose-6P (M00003)
Pyruvate oxidation, pyruvate => acetyl-CoA (M00307)
